Alanine, aspartate and glutamate metabolism in Lachnoclostridium sp. UBA2905 (metagenomic species pangenome msp_0829)
Subsystem of Gut microbiome atlas model msp_0829, a genome-scale metabolic model of Lachnoclostridium sp. UBA2905 (metagenomic species pangenome msp_0829). It holds 13 reactions.
The model file names no subsystems; reactions are grouped by the subsystem or pathway that their identifiers have in BiGG, VMH, KEGG or MetaCyc, so a group may be only a fragment of its pathway.

reaction | equation | compartment | EC | gene rule | PMID
L-Glutamate:NADP+ oxidoreductase (deaminating) | NADPH + NH3 + 2-Oxoglutarate + H+ => H2O + NADP + L-Glutamate | cytosol | 1.4.1.3, 1.4.1.4 | - | -
L-Glutamate:ammonia ligase (ADP-forming) | ATP + NH3 + L-Glutamate => ADP + Phosphate + L-Glutamine + H+ | cytosol | 6.3.1.2 | - | -
L-Glutamate:NADP+ oxidoreductase (transaminating) | NADPH + 2-Oxoglutarate + L-Glutamine + H+ => NADP + 2 L-Glutamate | cytosol | 1.4.1.13 | - | -
L-Alanine:2-oxoglutarate aminotransferase | 2-Oxoglutarate + L-Alanine <=> Pyruvate + L-Glutamate | cytosol | 2.6.1.2 | - | -
L-Aspartate:2-oxoglutarate aminotransferase | 2-Oxoglutarate + L-Aspartate <=> L-Glutamate + Oxaloacetate | cytosol | 2.6.1.1 | - | -
4-Aminobutanoate:2-oxoglutarate aminotransferase | 2-Oxoglutarate + GABA <=> L-Glutamate + 4-Oxobutanoate | cytosol | 2.6.1.19 | - | -
L-Glutamine amidohydrolase | H2O + L-Glutamine => NH3 + L-Glutamate | cytosol | 3.5.1.2, 3.5.1.38, 6.3.5.5 | - | -
L-aspartate:L-glutamine amido-ligase (AMP-forming) | H2O + ATP + L-Aspartate + L-Glutamine => PPi + AMP + L-Glutamate + L-Asparagine | cytosol | 6.3.5.4 | - | -
L-Asparagine amidohydrolase | H2O + L-Asparagine => NH3 + L-Aspartate | cytosol | 3.5.1.1, 3.5.1.38 | - | -
L-Aspartic acid:oxygen oxidoreductase (deaminating) | H2O + O2 + L-Aspartate => NH3 + H2O2 + Oxaloacetate | cytosol | 1.4.3.2, 1.4.3.16 | - | -
L-Citrulline:L-aspartate ligase (AMP-forming) | ATP + L-Aspartate + Citrulline <=> PPi + AMP + L-Argininosuccinate | cytosol | 6.3.4.5 | - | -
N-(L-Argininosuccinate) arginie-lyase | L-Argininosuccinate => L-Arginine + Fumarate | cytosol | 4.3.2.1 | - | -
L-Glutamine:D-fructose-6-phosphate aminotransferase (hexose | L-Glutamine + D-fructose-6-phosphate => L-Glutamate + D-Glucosamine phosphate | cytosol | 2.6.1.16 | - | -